Purine metabolism - Bacillus mojavensis
KEGG pathway bmoj00230
Organism: Bacillus mojavensis (Prokaryotes > Bacteria > Bacilli > Bacillus)
The steps and any description are KEGG's general ones. This genome's genes are matched to them by orthology.
Class: Metabolism > Nucleotide metabolism

De novo purine biosynthesis, PRPP + glutamine => IMP (module M00048, complete in this genome):
(1) 5-Phospho-alpha-D-ribose 1-diphosphate + L-Glutamine => 5-Phosphoribosylamine. 5-Phosphoribosylamine + Diphosphate + L-Glutamate <=> L-Glutamine + 5-Phospho-alpha-D-ribose 1-diphosphate + H2O (R01072, EC 2.4.2.14). Catalysed by amidophosphoribosyltransferase: purF (HC660_06840).
(2) 5-Phosphoribosylamine => 5'-Phosphoribosylglycinamide. ATP + 5-Phosphoribosylamine + Glycine <=> ADP + Orthophosphate + 5'-Phosphoribosylglycinamide (R04144, EC 6.3.4.13). Catalysed by phosphoribosylamine---glycine ligase: purD (HC660_06880).
(3) 5'-Phosphoribosylglycinamide => 5'-Phosphoribosyl-N-formylglycinamide. 10-Formyltetrahydrofolate + 5'-Phosphoribosylglycinamide <=> Tetrahydrofolate + 5'-Phosphoribosyl-N-formylglycinamide (R04325, EC 2.1.2.2). Catalysed by phosphoribosylglycinamide formyltransferase 1: purN (HC660_06860). Alternatively: Formate + ATP + 5'-Phosphoribosylglycinamide <=> ADP + Orthophosphate + 5'-Phosphoribosyl-N-formylglycinamide (R06974, EC 6.3.1.21). Catalysed by phosphoribosylglycinamide formyltransferase 2: purT (HC660_02580).
(4) 5'-Phosphoribosyl-N-formylglycinamide => 2-(Formamido)-N1-(5'-phosphoribosyl)acetamidine. ATP + 5'-Phosphoribosyl-N-formylglycinamide + L-Glutamine + H2O <=> ADP + Orthophosphate + 2-(Formamido)-N1-(5'-phosphoribosyl)acetamidine + L-Glutamate (R04463, EC 6.3.5.3). Catalysed by phosphoribosylformylglycinamidine synthase subunit PurS: purS (HC660_06810); phosphoribosylformylglycinamidine synthase subunit PurQ / glutaminase: purQ (HC660_06820); phosphoribosylformylglycinamidine synthase subunit PurL: purL (HC660_06830).
(5) 2-(Formamido)-N1-(5'-phosphoribosyl)acetamidine => Aminoimidazole ribotide. ATP + 2-(Formamido)-N1-(5'-phosphoribosyl)acetamidine <=> ADP + Orthophosphate + Aminoimidazole ribotide (R04208, EC 6.3.3.1). Catalysed by phosphoribosylformylglycinamidine cyclo-ligase: purM (HC660_06850).
(6) Aminoimidazole ribotide => 5-Carboxyamino-1-(5-phospho-D-ribosyl)imidazole. ATP + Aminoimidazole ribotide + HCO3- <=> ADP + Orthophosphate + 5-Carboxyamino-1-(5-phospho-D-ribosyl)imidazole (R07404, EC 6.3.4.18). Catalysed by 5-(carboxyamino)imidazole ribonucleotide synthase: purK (HC660_06780).
(7) 5-Carboxyamino-1-(5-phospho-D-ribosyl)imidazole <=> 1-(5-Phospho-D-ribosyl)-5-amino-4-imidazolecarboxylate (R07405, EC 5.4.99.18). Catalysed by 5-(carboxyamino)imidazole ribonucleotide mutase: purE (HC660_06770).
(8) 1-(5-Phospho-D-ribosyl)-5-amino-4-imidazolecarboxylate <=> 1-(5'-Phosphoribosyl)-5-amino-4-(N-succinocarboxamide)-imidazole. ATP + 1-(5-Phospho-D-ribosyl)-5-amino-4-imidazolecarboxylate + L-Aspartate <=> ADP + Orthophosphate + 1-(5'-Phosphoribosyl)-5-amino-4-(N-succinocarboxamide)-imidazole (R04591, EC 6.3.2.6). Catalysed by phosphoribosylaminoimidazole-succinocarboxamide synthase: purC (HC660_06800).
(9) 1-(5'-Phosphoribosyl)-5-amino-4-(N-succinocarboxamide)-imidazole <=> 1-(5'-Phosphoribosyl)-5-amino-4-imidazolecarboxamide. 1-(5'-Phosphoribosyl)-5-amino-4-(N-succinocarboxamide)-imidazole <=> Fumarate + 1-(5'-Phosphoribosyl)-5-amino-4-imidazolecarboxamide (R04559, EC 4.3.2.2). Catalysed by adenylosuccinate lyase: purB (HC660_06790).
(10) 1-(5'-Phosphoribosyl)-5-amino-4-imidazolecarboxamide => 1-(5'-Phosphoribosyl)-5-formamido-4-imidazolecarboxamide. 10-Formyltetrahydrofolate + 1-(5'-Phosphoribosyl)-5-amino-4-imidazolecarboxamide <=> Tetrahydrofolate + 1-(5'-Phosphoribosyl)-5-formamido-4-imidazolecarboxamide (R04560, EC 2.1.2.3). Catalysed by phosphoribosylaminoimidazolecarboxamide formyltransferase / IMP cyclohydrolase: purH (HC660_06870).
(11) 1-(5'-Phosphoribosyl)-5-formamido-4-imidazolecarboxamide <=> IMP. IMP + H2O <=> 1-(5'-Phosphoribosyl)-5-formamido-4-imidazolecarboxamide (R01127, EC 3.5.4.10). Catalysed by phosphoribosylaminoimidazolecarboxamide formyltransferase / IMP cyclohydrolase: purH.

Guanine ribonucleotide biosynthesis, IMP => GDP,GTP (module M00050, complete in this genome):
(1) IMP => Xanthosine 5'-phosphate. IMP + NAD+ + H2O <=> Xanthosine 5'-phosphate + NADH + H+ (R01130, EC 1.1.1.205). Catalysed by IMP dehydrogenase: guaB (HC660_00140).
(2) Xanthosine 5'-phosphate => GMP. ATP + Xanthosine 5'-phosphate + Ammonia <=> AMP + Diphosphate + GMP (R01230, EC 6.3.5.2). Catalysed by GMP synthase (glutamine-hydrolysing): guaA (HC660_06710). Alternatively: ATP + Xanthosine 5'-phosphate + L-Glutamine + H2O <=> AMP + Diphosphate + GMP + L-Glutamate (R01231, EC 6.3.5.2). Catalysed by GMP synthase (glutamine-hydrolysing): guaA.
(3) GMP <=> GDP. ATP + GMP <=> ADP + GDP (R00332, EC 2.7.4.8). Catalysed by guanylate kinase: gmk (HC660_16330).
(4) GDP <=> GTP. ATP + GDP <=> ADP + GTP (R00330, EC 2.7.4.6). Catalysed by nucleoside-diphosphate kinase: ndk (HC660_21530).

Adenine ribonucleotide biosynthesis, IMP => ADP,ATP (module M00049, complete in this genome):
(1) IMP => N6-(1,2-Dicarboxyethyl)-AMP. GTP + IMP + L-Aspartate <=> GDP + Orthophosphate + N6-(1,2-Dicarboxyethyl)-AMP (R01135, EC 6.3.4.4). Catalysed by adenylosuccinate synthase: purA (HC660_39590).
(2) N6-(1,2-Dicarboxyethyl)-AMP => AMP. N6-(1,2-Dicarboxyethyl)-AMP <=> Fumarate + AMP (R01083, EC 4.3.2.2). Catalysed by adenylosuccinate lyase: purB.
(3) AMP <=> ADP. ATP + AMP <=> 2 ADP (R00127, EC 2.7.4.3). Catalysed by adenylate kinase: adk (HC660_01630).
(4) ADP <=> ATP. ATP + NDP <=> ADP + Nucleoside triphosphate (R00331, EC 2.7.4.6). Catalysed by nucleoside-diphosphate kinase: ndk.

Deoxyribonucleotide biosynthesis, ADP/GDP/CDP/UDP => dATP/dGTP/dCTP/dUTP (module M00053, complete in this genome):
(1) ADP => dADP. dADP + Thioredoxin disulfide + H2O <=> Thioredoxin + ADP (R02017, EC 1.17.4.1). Catalysed by ribonucleoside-diphosphate reductase alpha chain: nrdEB (HC660_17980), nrdE (HC660_26860); ribonucleoside-diphosphate reductase beta chain: nrdF (HC660_17990), nrdFB (HC660_26840).
(2) dADP <=> dATP. ATP + dADP <=> ADP + dATP (R01137, EC 2.7.4.6). Catalysed by nucleoside-diphosphate kinase: ndk.
(3) New starting compound: GDP => dGDP. dGDP + Thioredoxin disulfide + H2O <=> GDP + Thioredoxin (R02019, EC 1.17.4.1). Catalysed by ribonucleoside-diphosphate reductase alpha chain: nrdEB, nrdE; ribonucleoside-diphosphate reductase beta chain: nrdF, nrdFB.
(4) dGDP <=> dGTP. ATP + dGDP <=> ADP + dGTP (R01857, EC 2.7.4.6). Catalysed by nucleoside-diphosphate kinase: ndk.
(5) New starting compound: CDP => dCDP. dCDP + Thioredoxin disulfide + H2O <=> Thioredoxin + CDP (R02024, EC 1.17.4.1). Catalysed by ribonucleoside-diphosphate reductase alpha chain: nrdEB, nrdE; ribonucleoside-diphosphate reductase beta chain: nrdF, nrdFB.
(6) dCDP => dCTP. ATP + dCDP <=> ADP + dCTP (R02326, EC 2.7.4.6). Catalysed by nucleoside-diphosphate kinase: ndk.
(7) New starting compound: UDP => dUDP. dUDP + Thioredoxin disulfide + H2O <=> Thioredoxin + UDP (R02018, EC 1.17.4.1). Catalysed by ribonucleoside-diphosphate reductase alpha chain: nrdEB, nrdE; ribonucleoside-diphosphate reductase beta chain: nrdF, nrdFB.
(8) dUDP => dUTP. ATP + dUDP <=> ADP + dUTP (R02331, EC 2.7.4.6). Catalysed by nucleoside-diphosphate kinase: ndk.

Adenine ribonucleotide degradation, AMP => Urate (module M00958, complete in this genome):
(1) AMP => IMP. Reaction R00181. No gene is listed for this step.
(2) IMP => Inosine. IMP + H2O <=> Inosine + Orthophosphate (R01126, EC 3.1.3.5). Catalysed by 5'-nucleotidase: yunD (HC660_31190); 2',3'-cyclic-nucleotide 2'-phosphodiesterase / 3'-nucleotidase / 5'-nucleotidase: yfkN (HC660_08270).
(3) From the substrate of step 1: AMP => Adenosine. AMP + H2O <=> Adenosine + Orthophosphate (R00183, EC 3.1.3.5). Catalysed by 5'-nucleotidase: yunD; 2',3'-cyclic-nucleotide 2'-phosphodiesterase / 3'-nucleotidase / 5'-nucleotidase: yfkN.
(4) Adenosine => Inosine. Adenosine + H2O <=> Inosine + Ammonia (R01560, EC 3.5.4.4). Catalysed by purine-nucleoside/S-methyl-5'-thioadenosine phosphorylase / adenosine deaminase: ylmD (HC660_16020).
(5) Inosine <=> Hypoxanthine. Inosine + Orthophosphate <=> Hypoxanthine + alpha-D-Ribose 1-phosphate (R01863, EC 2.4.2.1). Catalysed by purine-nucleoside phosphorylase: pupG (HC660_22260); purine-nucleoside phosphorylase: deoD (HC660_20280); purine-nucleoside/S-methyl-5'-thioadenosine phosphorylase / adenosine deaminase: ylmD.
(6) Hypoxanthine => Xanthine. Hypoxanthine + NAD+ + H2O <=> Xanthine + NADH + H+ (R01768, EC 1.17.1.4). Catalysed by xanthine dehydrogenase molybdenum-binding subunit: pucD (HC660_31300); xanthine dehydrogenase FAD-binding subunit: pucC (HC660_31310); xanthine dehydrogenase iron-sulfur-binding subunit: pucE (HC660_31290).
(7) Xanthine => Urate. Xanthine + NAD+ + H2O <=> Urate + NADH + H+ (R02103, EC 1.17.1.4). Catalysed by xanthine dehydrogenase molybdenum-binding subunit: pucD; xanthine dehydrogenase FAD-binding subunit: pucC; xanthine dehydrogenase iron-sulfur-binding subunit: pucE.

Guanine ribonucleotide degradation, GMP => Urate (module M00959, complete in this genome):
(1) GMP => Guanosine. GMP + H2O <=> Guanosine + Orthophosphate (R01227, EC 3.1.3.5). Catalysed by 5'-nucleotidase: yunD; 2',3'-cyclic-nucleotide 2'-phosphodiesterase / 3'-nucleotidase / 5'-nucleotidase: yfkN.
(2) Guanosine <=> Guanine. Guanosine + Orthophosphate <=> Guanine + alpha-D-Ribose 1-phosphate (R02147, EC 2.4.2.1). Catalysed by purine-nucleoside phosphorylase: pupG; purine-nucleoside phosphorylase: deoD; purine-nucleoside/S-methyl-5'-thioadenosine phosphorylase / adenosine deaminase: ylmD.
(3) Guanine => Xanthine. Guanine + H2O <=> Xanthine + Ammonia (R01676, EC 3.5.4.3). Catalysed by guanine deaminase: guaN (HC660_13850).
(4) Xanthine => Urate. Reaction R02103 (pucD, pucC, pucE), as in step 7 of module M00958.

Purine degradation, xanthine => urea (module M00546, partly present):
(1) Xanthine => Urate. Reaction R02103 (pucD, pucC, pucE), as in step 7 of module M00958.
(2) Urate => 5-Hydroxyisourate. Urate + Oxygen + H2O <=> 5-Hydroxyisourate + Hydrogen peroxide (R02106, EC 1.7.3.3). Catalysed by urate oxidase / 2-oxo-4-hydroxy-4-carboxy-5-ureidoimidazoline decarboxylase: pucL (HC660_31270).
(3) 5-Hydroxyisourate => 5-Hydroxy-2-oxo-4-ureido-2,5-dihydro-1H-imidazole-5-carboxylate. 5-Hydroxyisourate + H2O <=> 5-Hydroxy-2-oxo-4-ureido-2,5-dihydro-1H-imidazole-5-carboxylate (R06601, EC 3.5.2.17). Catalysed by 5-hydroxyisourate hydrolase: pucM (HC660_31280).
(4) 5-Hydroxy-2-oxo-4-ureido-2,5-dihydro-1H-imidazole-5-carboxylate => (S)-Allantoin. 5-Hydroxy-2-oxo-4-ureido-2,5-dihydro-1H-imidazole-5-carboxylate <=> (S)-Allantoin + CO2 (R06604, EC 4.1.1.97). Catalysed by urate oxidase / 2-oxo-4-hydroxy-4-carboxy-5-ureidoimidazoline decarboxylase: pucL.
(5) (S)-Allantoin <=> Allantoate. (S)-Allantoin + H2O <=> Allantoate (R02425, EC 3.5.2.5). Catalysed by allantoinase: pucH (HC660_31230).
(6) Allantoate <=> Urea. Reaction R02422. No gene is listed for this step.

Further reactions:
  D-Ribose 5-phosphate => 5-Phospho-alpha-D-ribose 1-diphosphate. ATP + D-Ribose 5-phosphate <=> AMP + 5-Phospho-alpha-D-ribose 1-diphosphate (R01049, EC 2.7.6.1). Catalysed by ribose-phosphate pyrophosphokinase: prs (HC660_00620).
  1-(5'-Phosphoribosyl)-5-amino-4-imidazolecarboxamide <=> 5-Amino-4-imidazolecarboxyamide. 1-(5'-Phosphoribosyl)-5-amino-4-imidazolecarboxamide + Diphosphate <=> 5-Amino-4-imidazolecarboxyamide + 5-Phospho-alpha-D-ribose 1-diphosphate (R04378, EC 2.4.2.7). Catalysed by adenine phosphoribosyltransferase: apt (HC660_25620).
  Adenine => Hypoxanthine. Adenine + H2O <=> Hypoxanthine + Ammonia (R01244, EC 3.5.4.2). Catalysed by adenine deaminase: yerA (HC660_06920), adeC (HC660_15170).
  Hypoxanthine => IMP. IMP + Diphosphate <=> Hypoxanthine + 5-Phospho-alpha-D-ribose 1-diphosphate (R01132, EC 2.4.2.8). Catalysed by hypoxanthine phosphoribosyltransferase: hprT (HC660_00810).
  Adenine <=> Deoxyadenosine. Deoxyadenosine + Orthophosphate <=> Adenine + 2-Deoxy-D-ribose 1-phosphate (R02557, EC 2.4.2.1). Catalysed by purine-nucleoside phosphorylase: pupG; purine-nucleoside phosphorylase: deoD.
  Deoxyadenosine => dAMP. ATP + Deoxyadenosine <=> ADP + dAMP (R02089, EC 2.7.1.76). Catalysed by deoxyadenosine/deoxycytidine kinase: dck (HC660_00200).
  dAMP <=> dADP. ATP + dAMP <=> ADP + dADP (R01547, EC 2.7.4.3). Catalysed by adenylate kinase: adk.
  dAMP <=> Deoxyadenosine. dAMP + H2O <=> Deoxyadenosine + Orthophosphate (R02088, EC 3.1.3.5). Catalysed by 5'-nucleotidase: yunD; 2',3'-cyclic-nucleotide 2'-phosphodiesterase / 3'-nucleotidase / 5'-nucleotidase: yfkN.
  Deoxyinosine <=> Hypoxanthine. Deoxyinosine + Orthophosphate <=> Hypoxanthine + 2-Deoxy-D-ribose 1-phosphate (R02748, EC 2.4.2.1). Catalysed by purine-nucleoside phosphorylase: pupG; purine-nucleoside phosphorylase: deoD.
  AMP <=> Adenine. AMP + Diphosphate <=> Adenine + 5-Phospho-alpha-D-ribose 1-diphosphate (R00190, EC 2.4.2.7). Catalysed by adenine phosphoribosyltransferase: apt.
  Adenosine <=> Adenine. Adenosine + Orthophosphate <=> Adenine + alpha-D-Ribose 1-phosphate (R01561, EC 2.4.2.1). Catalysed by purine-nucleoside phosphorylase: pupG; purine-nucleoside phosphorylase: deoD; purine-nucleoside/S-methyl-5'-thioadenosine phosphorylase / adenosine deaminase: ylmD.
  Xanthine => Xanthosine 5'-phosphate. Xanthosine 5'-phosphate + Diphosphate <=> Xanthine + 5-Phospho-alpha-D-ribose 1-diphosphate (R02142, EC 2.4.2.22, 2.4.2.8). Catalysed by hypoxanthine phosphoribosyltransferase: hprT; xanthine phosphoribosyltransferase: xpt (HC660_20860).
  Xanthosine 5'-phosphate => Xanthosine. Xanthosine 5'-phosphate + H2O <=> Xanthosine + Orthophosphate (R02719, EC 3.1.3.5). Catalysed by 5'-nucleotidase: yunD; 2',3'-cyclic-nucleotide 2'-phosphodiesterase / 3'-nucleotidase / 5'-nucleotidase: yfkN.
  Xanthosine <=> Xanthine. Xanthosine + Orthophosphate <=> Xanthine + alpha-D-Ribose 1-phosphate (R02297, EC 2.4.2.1). Catalysed by purine-nucleoside phosphorylase: pupG; purine-nucleoside phosphorylase: deoD.
  Allantoate => (S)-Ureidoglycine. Allantoate + H2O <=> (S)-Ureidoglycine + Ammonia + CO2 (R02423, EC 3.5.3.9). Catalysed by allantoate deiminase: pucF (HC660_31350).
  Urea => HCO3- + Ammonia. Urea + 2 H2O <=> HCO3- + 2 Ammonia (R13420, EC 3.5.1.5). Catalysed by urease subunit alpha: ureC (HC660_35660); urease subunit beta: ureB (HC660_35670); urease subunit gamma: ureA (HC660_35680).
  (S)-Ureidoglycolate => Oxalureate. (S)-Ureidoglycolate + NAD+ <=> Oxalureate + NADH + H+ (R02935, EC 1.1.1.350). Catalysed by ureidoglycolate dehydrogenase (NAD+): yjmC (HC660_12940).
  Oxamate => Oxalate + Ammonia. Oxamate + H2O <=> Oxalate + Ammonia (R11617, EC 3.5.1.126). Catalysed by oxamate amidohydrolase: hpxW (HC660_35070).
  (S)-Ureidoglycolate => Oxalureate. (S)-Ureidoglycolate + NADP+ <=> Oxalureate + NADPH + H+ (R02936, EC 1.1.1.154). Catalysed by ureidoglycolate dehydrogenase (NAD+): yjmC.
  (S)-Ureidoglycine => Glycine + Oxalureate. (S)-Ureidoglycine + Glyoxylate <=> Glycine + Oxalureate (R10908, EC 2.6.1.112). Catalysed by (S)-ureidoglycine---glyoxylate transaminase: pucG (HC660_31340).
  GMP => IMP. IMP + Ammonia + NADP+ <=> GMP + NADPH + H+ (R01134, EC 1.7.1.7). Catalysed by GMP reductase: guaC (HC660_30970).
  Guanine => GMP. GMP + Diphosphate <=> Guanine + 5-Phospho-alpha-D-ribose 1-diphosphate (R01229, EC 2.4.2.22, 2.4.2.8). Catalysed by hypoxanthine phosphoribosyltransferase: hprT; xanthine phosphoribosyltransferase: xpt.
  dGTP => dGMP. dGTP + H2O <=> dGMP + Diphosphate (R01855, EC 3.6.1.-). Catalysed by XTP/dITP diphosphohydrolase: rdgB (HC660_27140).
  dGMP <=> Deoxyguanosine. dGMP + H2O <=> Deoxyguanosine + Orthophosphate (R01968, EC 3.1.3.5). Catalysed by 5'-nucleotidase: yunD; 2',3'-cyclic-nucleotide 2'-phosphodiesterase / 3'-nucleotidase / 5'-nucleotidase: yfkN.
  Deoxyguanosine <=> dGMP. ATP + Deoxyguanosine <=> ADP + dGMP (R01967, EC 2.7.1.113). Catalysed by deoxyguanosine kinase: dgk (HC660_00210).
  dGMP <=> dGDP. ATP + dGMP <=> ADP + dGDP (R02090, EC 2.7.4.8). Catalysed by guanylate kinase: gmk.
  N6-Succino-2-amino-2'-deoxyadenylate => dZMP. N6-Succino-2-amino-2'-deoxyadenylate <=> dZMP + Fumarate (R12851, EC 4.3.2.2). Catalysed by adenylosuccinate lyase: purB.
  dZMP => dZDP. dZMP + ATP <=> dZDP + ADP (R12852, EC 2.7.4.8). Catalysed by guanylate kinase: gmk.
  dZDP => dZTP. dZDP + ATP <=> dZTP + ADP (R12853, EC 2.7.4.6). Catalysed by nucleoside-diphosphate kinase: ndk.
  Deoxyguanosine <=> Guanine. Deoxyguanosine + Orthophosphate <=> Guanine + 2-Deoxy-D-ribose 1-phosphate (R01969, EC 2.4.2.1). Catalysed by purine-nucleoside phosphorylase: pupG; purine-nucleoside phosphorylase: deoD.
  GTP => Guanosine 3'-diphosphate 5'-triphosphate. ATP + GTP <=> AMP + Guanosine 3'-diphosphate 5'-triphosphate (R00429, EC 2.7.6.5). Catalysed by GTP diphosphokinase / guanosine-3',5'-bis(diphosphate) 3'-diphosphatase: rsh (HC660_25610); GTP pyrophosphokinase: relP (HC660_12180), relQ (HC660_37600).
  Guanosine 3',5'-bis(diphosphate) <=> GDP. Guanosine 3',5'-bis(diphosphate) + H2O <=> GDP + Diphosphate (R00336, EC 3.1.7.2). Catalysed by GTP diphosphokinase / guanosine-3',5'-bis(diphosphate) 3'-diphosphatase: rsh.
  IDP <=> ITP. ATP + IDP <=> ADP + ITP (R00722, EC 2.7.4.6). Catalysed by nucleoside-diphosphate kinase: ndk.
  ITP => IMP. ITP + H2O <=> IMP + Diphosphate (R00720, EC 3.6.1.66). Catalysed by XTP/dITP diphosphohydrolase: rdgB.
  ADP-ribose => D-Ribose 5-phosphate. ADP-ribose + H2O <=> AMP + D-Ribose 5-phosphate (R01054, EC 3.6.1.13, 3.6.1.-). Catalysed by ADP-ribose diphosphatase: nudF (HC660_22390).
  alpha-D-Ribose 1-phosphate <=> D-Ribose 5-phosphate (R01057, EC 5.4.2.2, 5.4.2.7). Catalysed by phosphoglucomutase: pgcA (HC660_09900); phosphopentomutase: deoB (HC660_22270).
  XTP => Xanthosine 5'-phosphate. XTP + H2O <=> Xanthosine 5'-phosphate + Diphosphate (R02720, EC 3.6.1.66). Catalysed by XTP/dITP diphosphohydrolase: rdgB.
  dIDP <=> dITP. ATP + dIDP <=> ADP + dITP (R03530, EC 2.7.4.6). Catalysed by nucleoside-diphosphate kinase: ndk.
  dITP => 2'-Deoxyinosine 5'-phosphate. dITP + H2O <=> 2'-Deoxyinosine 5'-phosphate + Diphosphate (R03531, EC 3.6.1.66). Catalysed by XTP/dITP diphosphohydrolase: rdgB.
  2',3'-Cyclic AMP => 3'-AMP. 2',3'-Cyclic AMP + H2O <=> 3'-AMP (R03537, EC 3.1.4.16). Catalysed by 2',3'-cyclic-nucleotide 2'-phosphodiesterase / 3'-nucleotidase / 5'-nucleotidase: yfkN; 2',3'-cyclic-nucleotide 2'-phosphodiesterase: pdeB (HC660_17600).
  3'-AMP => Adenosine. 3'-AMP + H2O <=> Adenosine + Orthophosphate (R01562, EC 3.1.3.6). Catalysed by 2',3'-cyclic-nucleotide 2'-phosphodiesterase / 3'-nucleotidase / 5'-nucleotidase: yfkN.
  2',3'-Cyclic GMP => Guanosine 3'-phosphate. 2',3'-Cyclic GMP + H2O <=> Guanosine 3'-phosphate (R05135, EC 3.1.4.16). Catalysed by 2',3'-cyclic-nucleotide 2'-phosphodiesterase / 3'-nucleotidase / 5'-nucleotidase: yfkN; 2',3'-cyclic-nucleotide 2'-phosphodiesterase: pdeB.
  Guanosine 3'-phosphate => Guanosine. Guanosine 3'-phosphate + H2O <=> Guanosine + Orthophosphate (R02148, EC 3.1.3.6). Catalysed by 2',3'-cyclic-nucleotide 2'-phosphodiesterase / 3'-nucleotidase / 5'-nucleotidase: yfkN.
  Sulfate => Adenylyl sulfate. ATP + Sulfate <=> Diphosphate + Adenylyl sulfate (R00529, EC 2.7.7.4). Catalysed by sulfate adenylyltransferase: yitA (HC660_11470), sat (HC660_16240).
  Adenylyl sulfate => 3'-Phosphoadenylyl sulfate. ATP + Adenylyl sulfate <=> ADP + 3'-Phosphoadenylyl sulfate (R00509, EC 2.7.1.25). Catalysed by adenylylsulfate kinase: yisZ (HC660_11460), cysC (HC660_16250).

Modules complete in this genome:
  De novo purine biosynthesis, PRPP + glutamine => IMP (M00048)
  Adenine ribonucleotide biosynthesis, IMP => ADP,ATP (M00049)
  Guanine ribonucleotide biosynthesis, IMP => GDP,GTP (M00050)
  Deoxyribonucleotide biosynthesis, ADP/GDP/CDP/UDP => dATP/dGTP/dCTP/dUTP (M00053)
  PRPP biosynthesis, ribose-5P => PRPP (M00005)
  Guanine ribonucleotide degradation, GMP => Urate (M00959)
  Adenine ribonucleotide degradation, AMP => Urate (M00958)
